EMBL GEMs Marinovum algicola DG 898: Glycolysis / Gluconeogenesis
Organism: Marinovum algicola DG 898
24 reactions and 33 genes.
The model file names no subsystems; reactions are grouped by the subsystem or pathway that their identifiers have in BiGG, VMH, KEGG or MetaCyc, so a group may be only a fragment of its pathway.

1. Enolase, EC 4.2.1.11
   D-Glycerate 2-phosphate ⇌ H2O + Phosphoenolpyruvate  (cytosol)
   Genes: WP_048532050.1

2. Pyruvate kinase, EC 2.7.1.40
   ADP + H+ + Phosphoenolpyruvate → ATP + Pyruvate  (cytosol)
   Genes: WP_048529434.1 or fabF

3. Pyruvate dehydrogenase, EC 2.3.1.12
   Coenzyme A + Nicotinamide adenine dinucleotide + Pyruvate → Acetyl-CoA + CO2 + Nicotinamide adenine dinucleotide - reduced  (cytosol)
   Genes: (aceE and WP_048530538.1 and WP_048530540.1) or (aceE and WP_048530538.1 and WP_048532708.1)

4. Pyruvate-ferredoxin oxidoreductase, EC 1.2.7.1, 1.2.7.11
   Coenzyme A + Pyruvate + 2 Oxidized ferredoxin → Acetyl-CoA + CO2 + H+ + 2 Reduced ferredoxin  (cytosol)

5. Glucose 6 phosphate isomerase, EC 5.3.1.9
   Beta D glucose 6 phosphate ⇌ D-Fructose 6-phosphate  (cytosol)
   Genes: WP_048532053.1

6. Fructose 6-phosphate aldolase, EC 4.1.2
   D-Fructose 6-phosphate ⇌ Dihydroxyacetone + Glyceraldehyde 3-phosphate  (cytosol)

7. Fructose-bisphosphate aldolase, EC 4.1.2.13
   D-Fructose 1,6-bisphosphate ⇌ Dihydroxyacetone phosphate + Glyceraldehyde 3-phosphate  (cytosol)
   Genes: WP_048532062.1 or WP_048535817.1

8. Triose-phosphate isomerase, EC 5.3.1.1
   Dihydroxyacetone phosphate ⇌ Glyceraldehyde 3-phosphate  (cytosol)
   Genes: WP_048532002.1 or WP_048532060.1 or WP_048535202.1

9. Glyceraldehyde-3-phosphate dehydrogenase, EC 1.2.1.59
   Glyceraldehyde 3-phosphate + Nicotinamide adenine dinucleotide + Phosphate ⇌ 3-Phospho-D-glyceroyl phosphate + H+ + Nicotinamide adenine dinucleotide - reduced  (cytosol)
   Genes: gap

10. Glyceraldehyde-3-phosphate dehydrogenase (NAD(P)+) (phosphorylating), EC 1.2.1.59
   3-Phospho-D-glyceroyl phosphate + H+ + Nicotinamide adenine dinucleotide phosphate - reduced → Glyceraldehyde 3-phosphate + Nicotinamide adenine dinucleotide phosphate + Phosphate  (cytosol)
   Genes: gap

11. Phosphoglycerate kinase, EC 2.7.2.3
   3-Phospho-D-glycerate + ATP ⇌ 3-Phospho-D-glyceroyl phosphate + ADP  (cytosol)
   Genes: WP_048532060.1

12. Phosphofructokinase, EC 2.7.1.11
   ATP + D-Fructose 6-phosphate → ADP + D-Fructose 1,6-bisphosphate + H+  (cytosol)
   Genes: BMW90_RS00735

13. Fructose-bisphosphatase, EC 3.1.3.11
   D-Fructose 1,6-bisphosphate + H2O → D-Fructose 6-phosphate + Phosphate  (cytosol)
   Genes: WP_048530489.1 or BMW90_RS09810 or WP_048535706.1

14. Glucose-6-phosphate isomerase, EC 5.3.1.9
   D-Glucose 6-phosphate ⇌ D-Fructose 6-phosphate  (cytosol)
   Genes: WP_048532053.1

15. Glycine-cleavage complex, EC 1.8.1.4
   Nicotinamide adenine dinucleotide + Dihydrolipolprotein → H+ + Nicotinamide adenine dinucleotide - reduced + Lipoylprotein  (cytosol)
   Genes: WP_048532034.1

16. Hexokinase (D-glucose:ATP), EC 2.7.1.2
   ATP + D-Glucose → ADP + D-Glucose 6-phosphate + H+  (cytosol)
   Genes: WP_048531775.1 or BMW90_RS22730 or WP_082154663.1

17. PEPCK re, EC 4.1.1.32
   GTP + Oxaloacetate → CO2 + GDP + Phosphoenolpyruvate  (cytosol)
   Genes: BMW90_RS08715

18. Phosphoglycerate mutase, EC 5.4.2.12
   D-Glycerate 2-phosphate ⇌ 3-Phospho-D-glycerate  (cytosol)
   Genes: BMW90_RS05305 or WP_048533335.1 or WP_082154572.1

19. 1,4-alpha-glucan branching enzyme (glycogen -> bglycogen), EC 2.4.1.18
   Glycogen → Branching glycogen  (cytosol)
   Genes: WP_048531971.1

20. Glycogen phosphorylase, EC 2.4.1.1
   Branching glycogen + Phosphate → D-Glucose 1-phosphate  (cytosol)
   Genes: WP_048531970.1

21. Glucose-1-phosphate adenylyltransferase, EC 2.7.7.27
   ATP + D-Glucose 1-phosphate + H+ → ADPglucose + Diphosphate  (cytosol)
   Genes: WP_048531972.1 or galU

22. Glycogen synthase (ADPGlc), EC 2.4.1.21
   ADPglucose → ADP + Glycogen + H+  (cytosol)
   Genes: WP_048531973.1 or WP_048533349.1

23. Glycogen phosphorylase
   Glycogen + Phosphate → D-Glucose 1-phosphate  (cytosol)
   Genes: WP_048531970.1 or WP_048531971.1

24. Glycogen debranching enzyme (bglycogen -> glycogen), EC 2.4.1.18
   Branching glycogen → Glycogen  (cytosol)
   Genes: WP_048533795.1

Genes: WP_048532050.1, WP_048532062.1, WP_048535817.1, WP_048530489.1, BMW90_RS09810, WP_048535706.1, WP_048532053.1, gap, WP_048532034.1, WP_048531971.1, WP_048531970.1, WP_048531973.1, WP_048533349.1, WP_048533795.1, WP_048531972.1, galU, WP_048531775.1, BMW90_RS22730, WP_082154663.1, aceE, WP_048530538.1, WP_048530540.1, WP_048532708.1, BMW90_RS08715, BMW90_RS00735, WP_048532060.1, BMW90_RS05305, WP_048533335.1, WP_082154572.1, WP_048529434.1, fabF, WP_048532002.1, WP_048535202.1